One subsystem of AGORA2 Ruminococcus gnavus ATCC 29149, a genome-scale metabolic model of Ruminococcus gnavus ATCC 29149, version 2.01: 17 reactions and 27 genes.

1. Deoxyribokinase, EC 2.7.1.15
   ATP + 2-deoxy-D-ribose -> 2-deoxy-D-ribose 5-phosphate(2-) + ADP + H+  (cytosol)
   Genes: (411470.6.peg.1063 and 411470.6.peg.1070 and 411470.6.peg.1860) or 411470.6.peg.1535 or 411470.6.peg.2613

2. 2-Deoxy-D-ribose-5-phosphate acetaldehyde-lyase, EC 4.1.2.4
   2-deoxy-D-ribose 5-phosphate(2-) <-> Acetaldehyde + Glyceraldehyde 3-phosphate  (cytosol)
   Genes: 411470.6.peg.2224

3. 2-dehydro-3-deoxy-D-gluconate-6-phosphate, EC 4.1.2.14
   2-Dehydro-3-deoxy-D-gluconate 6-phosphate <-> Glyceraldehyde 3-phosphate + Pyruvate  (cytosol)
   Genes: 411470.6.909_1.peg

4. Transaldolase, EC 2.2.1.2
   Glyceraldehyde 3-phosphate + Sedoheptulose 7-phosphate <-> D-Erythrose 4-phosphate + D-Fructose 6-phosphate  (cytosol)
   Genes: 411470.6.2454_41.peg or 411470.6.2682_41.peg

5. Sedoheptulose 1,7-bisphosphate D-glyceraldehyde-3-phosphate-lyase, EC 4.1.2.13
   Sedoheptulose 1,7-bisphosphate <-> Dihydroxyacetone phosphate + D-Erythrose 4-phosphate  (cytosol)
   Genes: 411470.6.peg.1412

6. Transketolase, EC 2.2.1.1
   D-Erythrose 4-phosphate + D-xylulose 5-phosphate(2-) <-> D-Fructose 6-phosphate + Glyceraldehyde 3-phosphate  (cytosol)
   Genes: 411470.6.2004_43.peg or 411470.6.2005_44.peg or 411470.6.2683_44.peg or 411470.6.2684_43.peg

7. Transketolase, EC 2.2.1.1
   alpha-D-Ribose 5-phosphate + D-xylulose 5-phosphate(2-) <-> Glyceraldehyde 3-phosphate + Sedoheptulose 7-phosphate  (cytosol)
   Genes: 411470.6.2004_43.peg or 411470.6.2005_44.peg or 411470.6.2683_44.peg or 411470.6.2684_43.peg

8. ATPSedoheptulose 7-phosphate 1-phosphotransferase, EC 2.7.1.11
   ATP + Sedoheptulose 7-phosphate -> ADP + H+ + Sedoheptulose 1,7-bisphosphate  (cytosol)
   Genes: 411470.6.peg.1178 or 411470.6.peg.2540 or 411470.6.peg.2677

9. 2-Deoxy-D-Ribose 1-Phosphate 1, 5-Phosphomutase Ec:5.4.2.7
   2-Deoxy-D-ribose 1-phosphate <-> 2-deoxy-D-ribose 5-phosphate(2-)  (cytosol)
   Genes: 411470.6.peg.2229

10. Phosphopentomutase, EC 5.4.2.-, 5.4.2.2, 5.4.2.7
   alpha-D-Ribose 1-phosphate <-> alpha-D-Ribose 5-phosphate  (cytosol)
   Genes: 411470.6.peg.2229

11. Phosphoribosylpyrophosphate Synthetase, EC 2.7.6.1
   ATP + alpha-D-Ribose 5-phosphate <-> AMP + H+ + 5-Phospho-alpha-D-ribose 1-diphosphate  (cytosol)
   Genes: 411470.6.peg.1369 or 411470.6.peg.2495

12. Ribose-5-Phosphate Isomerase, EC 5.3.1.6
   alpha-D-Ribose 5-phosphate <-> D-ribulose 5-phosphate(2-)  (cytosol)
   Genes: 411470.6.1397_40.peg

13. Ribulose 5-Phosphate 3-Epimerase, EC 5.1.3.1
   D-ribulose 5-phosphate(2-) <-> D-xylulose 5-phosphate(2-)  (cytosol)
   Genes: 411470.6.peg.3024

14. Ribokinase, EC 2.7.1.15
   ATP + D-ribose -> ADP + H+ + alpha-D-Ribose 5-phosphate  (cytosol)
   Genes: (411470.6.peg.1063 and 411470.6.peg.1070 and 411470.6.peg.1860) or 411470.6.peg.1535 or 411470.6.peg.2613

15. D-Ribulokinase, EC 2.7.1.47
   ATP + D-ribulose -> ADP + H+ + D-ribulose 5-phosphate(2-)  (cytosol)
   Genes: 411470.6.peg.97

16. L-ribulokinase (L-ribulose), EC 2.7.1.16
   ATP + L-Ribulose -> ADP + H+ + L-Ribulose 5-phosphate  (cytosol)
   Genes: 411470.6.peg.97

17. Xylulokinase, EC 2.7.1.17
   ATP + D-xylulose -> ADP + H+ + D-xylulose 5-phosphate(2-)  (cytosol)
   Genes: 411470.6.peg.1075 or 411470.6.peg.708 or 411470.6.peg.902 or 411470.6.peg.913

Genes: 411470.6.peg.1063, 411470.6.peg.1070, 411470.6.peg.1860, 411470.6.peg.1535, 411470.6.peg.2613, 411470.6.peg.2224, 411470.6.909_1.peg, 411470.6.peg.1412, 411470.6.peg.1178, 411470.6.peg.2540, 411470.6.peg.2677, 411470.6.peg.2229, 411470.6.peg.1369, 411470.6.peg.2495, 411470.6.peg.97, 411470.6.peg.3024, 411470.6.1397_40.peg, 411470.6.2454_41.peg, 411470.6.2682_41.peg, 411470.6.2004_43.peg, 411470.6.2005_44.peg, 411470.6.2683_44.peg, 411470.6.2684_43.peg, 411470.6.peg.1075, 411470.6.peg.708, 411470.6.peg.902, 411470.6.peg.913

Subsystem: Pentose phosphate pathway